Pathway: Pantothenate and CoA biosynthesis - Candidatus Desulfobacillus denitrificans
KEGG pathway ddz00770
Organism: Candidatus Desulfobacillus denitrificans (Prokaryotes > Bacteria > Betaproteobacteria > Desulfobacillus)
Projected from a reference pathway through KEGG orthologs, so not all of it need apply to this organism.
Class: Metabolism > Metabolism of cofactors and vitamins

[Coenzyme A biosynthesis, pantothenate => CoA (module M00120, complete in this genome)]
1. Pantothenate => D-4'-Phosphopantothenate. ATP + Pantothenate <=> ADP + D-4'-Phosphopantothenate (R03018, EC 2.7.1.33). Catalysed by type III pantothenate kinase: DSYM_03330.
2. D-4'-Phosphopantothenate => (R)-4'-Phosphopantothenoyl-L-cysteine. CTP + D-4'-Phosphopantothenate + L-Cysteine <=> CMP + Diphosphate + (R)-4'-Phosphopantothenoyl-L-cysteine (R04231, EC 6.3.2.5). Catalysed by phosphopantothenoylcysteine decarboxylase / phosphopantothenate---cysteine ligase: DSYM_09450.
3. (R)-4'-Phosphopantothenoyl-L-cysteine => Pantetheine 4'-phosphate. (R)-4'-Phosphopantothenoyl-L-cysteine <=> Pantetheine 4'-phosphate + CO2 (R03269, EC 4.1.1.36). Catalysed by phosphopantothenoylcysteine decarboxylase / phosphopantothenate---cysteine ligase: DSYM_09450.
4. Pantetheine 4'-phosphate <=> Dephospho-CoA. ATP + Pantetheine 4'-phosphate <=> Diphosphate + Dephospho-CoA (R03035, EC 2.7.7.3). Catalysed by pantetheine-phosphate adenylyltransferase: DSYM_03050.
5. Dephospho-CoA => CoA. ATP + Dephospho-CoA <=> ADP + CoA (R00130, EC 2.7.1.24). Catalysed by dephospho-CoA kinase: DSYM_03370.

[Pantothenate biosynthesis, valine/L-aspartate => pantothenate (module M00119, partly present)]
1. L-Valine <=> 3-Methyl-2-oxobutanoic acid. L-Valine + 2-Oxoglutarate <=> 3-Methyl-2-oxobutanoic acid + L-Glutamate (R01214, EC 2.6.1.42). Catalysed by branched-chain amino acid aminotransferase: DSYM_08830.
2. 3-Methyl-2-oxobutanoic acid => 2-Dehydropantoate. 5,10-Methylenetetrahydrofolate + 3-Methyl-2-oxobutanoic acid + H2O <=> Tetrahydrofolate + 2-Dehydropantoate (R01226, EC 2.1.2.11). Catalysed by 3-methyl-2-oxobutanoate hydroxymethyltransferase: DSYM_09230.
3. 2-Dehydropantoate <=> (R)-Pantoate. Reaction R02472. No gene is listed for this step.
4. New starting compound: L-Aspartate => beta-Alanine. L-Aspartate <=> beta-Alanine + CO2 (R00489, EC 4.1.1.11). Catalysed by aspartate 1-decarboxylase: DSYM_09210.
5. (R)-Pantoate + beta-Alanine => Pantothenate. ATP + (R)-Pantoate + beta-Alanine <=> AMP + Diphosphate + Pantothenate (R02473, EC 6.3.2.1). Catalysed by pantoate--beta-alanine ligase: DSYM_09220.

[Further reactions]
- 3-Aminopropanal => beta-Alanine. 3-Aminopropanal + NAD+ + H2O <=> beta-Alanine + NADH + H+ (R00904, EC 1.2.1.3). Catalysed by aldehyde dehydrogenase (NAD+): DSYM_13770.
- CoA + Apo-[acyl-carrier protein] => Acyl-carrier protein + Adenosine 3',5'-bisphosphate. CoA + Apo-[acyl-carrier protein] <=> Adenosine 3',5'-bisphosphate + Acyl-carrier protein (R01625, EC 2.7.8.7). Catalysed by holo-[acyl-carrier protein] synthase: DSYM_15840.
- Pyruvate => (S)-2-Acetolactate. (S)-2-Acetolactate + CO2 <=> 2 Pyruvate (R00226, EC 2.2.1.6). Catalysed by acetolactate synthase I/II/III large subunit: DSYM_13950, DSYM_18470, DSYM_22900, DSYM_26070; acetolactate synthase I/III small subunit: DSYM_22890.
- (S)-2-Acetolactate => (R)-2,3-Dihydroxy-3-methylbutanoate. (R)-2,3-Dihydroxy-3-methylbutanoate + NADP+ <=> (S)-2-Acetolactate + NADPH + H+ (R04439, EC 1.1.1.86). Catalysed by ketol-acid reductoisomerase: DSYM_22880.
- (R)-2,3-Dihydroxy-3-methylbutanoate => 3-Methyl-2-oxobutanoic acid. (R)-2,3-Dihydroxy-3-methylbutanoate <=> 3-Methyl-2-oxobutanoic acid + H2O (R04441, EC 4.2.1.9). Catalysed by dihydroxy-acid dehydratase: DSYM_01080.
- Pantetheine => Pantetheine 4'-phosphate. ATP + Pantetheine <=> ADP + Pantetheine 4'-phosphate (R02971, EC 2.7.1.33). Catalysed by type III pantothenate kinase: DSYM_03330.
- N-((R)-Pantothenoyl)-L-cysteine => (R)-4'-Phosphopantothenoyl-L-cysteine. ATP + N-((R)-Pantothenoyl)-L-cysteine <=> ADP + (R)-4'-Phosphopantothenoyl-L-cysteine (R04391, EC 2.7.1.33). Catalysed by type III pantothenate kinase: DSYM_03330.

[Modules complete in this genome]
- Valine/isoleucine biosynthesis, pyruvate => valine / 2-oxobutanoate => isoleucine (M00019)
- Coenzyme A biosynthesis, pantothenate => CoA (M00120)
